Organism: Reyranella soli. Proteins placed by automatic annotation (unreviewed entries).

Sub-pathway: XMP from xanthine
Step 1 of 1: xanthine phosphoribosyltransferase (EC 2.4.2.22); hypoxanthine phosphoribosyltransferase (EC 2.4.2.8). Genes: gpt (RSO01_28210, A0A512N9J9)
  XMP + diphosphate = xanthine + 5-phospho-alpha-D-ribose 1-diphosphate [RHEA:10800]
  IMP + diphosphate = hypoxanthine + 5-phospho-alpha-D-ribose 1-diphosphate [RHEA:17973]
  GMP + diphosphate = guanine + 5-phospho-alpha-D-ribose 1-diphosphate [RHEA:25424]

Pathway: XMP biosynthesis via salvage pathway (purine metabolism) in Reyranella soli.
